Organism: Lactobacillus hominis DSM 23910 = CRBIP 24.179. Proteins placed by automatic annotation (unreviewed entries).

Member: thymidylate synthase (EC 2.1.1.45). Genes: thyA (BN55_03860, I7L8Z8)
  dUMP + (6R)-5,10-methylene-5,6,7,8-tetrahydrofolate = 7,8-dihydrofolate + dTMP [RHEA:12104]

Pathway: dTTP biosynthesis (pyrimidine metabolism) in Lactobacillus hominis DSM 23910 = CRBIP 24.179.
